Other Amino Acid Metabolism in Microbispora rosea ATCC 12950
Subsystem of EMBL GEMs Microbispora rosea ATCC 12950, a genome-scale metabolic model of Microbispora rosea ATCC 12950. It holds 5 reactions and 4 genes.
The model file names no subsystems; reactions are grouped by the subsystem or pathway that their identifiers have in BiGG, VMH, KEGG or MetaCyc, so a group may be only a fragment of its pathway.

1. Amidase, EC 3.5.1.4
   H2O + Acetamide -> Acetate + Ammonium  (cytosol)
   Genes: WP_076434998.1

2. Choline dehydrogenase, EC 1.1.1.1
   Choline + Nicotinamide adenine dinucleotide -> Betaine aldehyde + H+ + Nicotinamide adenine dinucleotide - reduced  (cytosol)
   Genes: WP_076434798.1 or WP_076441216.1

3. D amino acid oxidase, EC 1.4.3.3
   D-Alanine + H2O + O2 -> Hydrogen peroxide + Ammonium + Pyruvate  (cytosol)
   Genes: WP_083744174.1

4. G glutamyltransferase, EC 2.3.2.2
   L-Alanine + Reduced glutathione -> Cys-Gly + 5 L Glutamyl L alanine  (cytosol)

5. NH4OH dissociation
   H+ + Ammonium hydroxide <-> H2O + Ammonium  (cytosol)